EMBL GEMs Tenacibaculum holothuriorum S2 2: Tyrosine, Tryptophan, and Phenylalanine Metabolism
Organism: Tenacibaculum holothuriorum S2 2
19 reactions and 21 genes.
The model file names no subsystems; reactions are grouped by the subsystem or pathway that their identifiers have in BiGG, VMH, KEGG or MetaCyc, so a group may be only a fragment of its pathway.

reaction | equation | compartment | EC | gene rule | PMID
DDPA: 3-deoxy-D-arabino-heptulosonate 7-phosphate synthetase | D-Erythrose 4-phosphate + H2O + Phosphoenolpyruvate => 2-Dehydro-3-deoxy-D-arabino-heptonate 7-phosphate + Phosphate | cytosol | 2.5.1.54 | WP_086031715.1 | -
DHQS: 3-dehydroquinate synthase | 2-Dehydro-3-deoxy-D-arabino-heptonate 7-phosphate => 3-Dehydroquinate + Phosphate | cytosol | 4.2.3.4 | WP_086028946.1 or WP_086029054.1 | -
DHQTi: 3-dehydroquinate dehydratase, irreversible | 3-Dehydroquinate => 3-Dehydroshikimate + H2O | cytosol | 4.2.1.10 | WP_086029018.1 | -
SHK3Dr: Shikimate dehydrogenase | 3-Dehydroshikimate + H+ + Nicotinamide adenine dinucleotide phosphate - reduced <=> Nicotinamide adenine dinucleotide phosphate + Shikimate | cytosol | 1.1.1.282 | WP_086030438.1 | -
SHKK: Shikimate kinase | ATP + Shikimate => ADP + H+ + Shikimate 5-phosphate | cytosol | 2.7.1.71 | WP_086029054.1 | -
PSCVT: 3-phosphoshikimate 1-carboxyvinyltransferase | Phosphoenolpyruvate + Shikimate 5-phosphate <=> 5-O-(1-Carboxyvinyl)-3-phosphoshikimate + Phosphate | cytosol | 2.5.1.19 | WP_086031189.1 | -
CHORS: Chorismate synthase | 5-O-(1-Carboxyvinyl)-3-phosphoshikimate => Chorismate + Phosphate | cytosol | 4.2.3.5 | WP_086030005.1 | -
ANS: Anthranilate synthase | Chorismate + L-Glutamine => Anthranilate + L-Glutamate + H+ + Pyruvate | cytosol | 4.1.3.27 | WP_086031289.1 or WP_086031290.1 or WP_086031291.1 or (WP_086031289.1 and WP_086031290.1) | -
ANPRT: Anthranilate phosphoribosyltransferase | Anthranilate + 5-Phospho-alpha-D-ribose 1-diphosphate => Diphosphate + N-(5-Phospho-D-ribosyl)anthranilate | cytosol | 2.4.2.18 | WP_086031289.1 or WP_086031291.1 | -
PRAIi: Phosphoribosylanthranilate isomerase (irreversible) | N-(5-Phospho-D-ribosyl)anthranilate => 1-(2-Carboxyphenylamino)-1-deoxy-D-ribulose 5-phosphate | cytosol | 5.3.1.24 | WP_086031324.1 | -
IGPS: Indole-3-glycerol-phosphate synthase | 1-(2-Carboxyphenylamino)-1-deoxy-D-ribulose 5-phosphate + H+ => C'-(3-Indolyl)-glycerol 3-phosphate + CO2 + H2O | cytosol | 4.1.1.48 | WP_086031290.1 or WP_086031292.1 or WP_086031324.1 | -
TRPS1: Tryptophan synthase (indoleglycerol phosphate) | C'-(3-Indolyl)-glycerol 3-phosphate + L-Serine => Glyceraldehyde 3-phosphate + H2O + L-Tryptophan | cytosol | 4.2.1.20 | WP_086031294.1 or (WP_086031293.1 and WP_086031294.1) | -
TRPS3: Tryptophan synthase (indoleglycerol phosphate) | C'-(3-Indolyl)-glycerol 3-phosphate => Glyceraldehyde 3-phosphate + Indole | cytosol | 4.2.1.20 | WP_086031294.1 | -
TRPS2: Tryptophan synthase (indole) | Indole + L-Serine => H2O + L-Tryptophan | cytosol | 4.2.1.20 | WP_086031293.1 | -
PHETA1: Phenylalanine transaminase | 2-Oxoglutarate + L-Phenylalanine <=> L-Glutamate + Phenylpyruvate | cytosol | 2.6.1.9 | WP_086028989.1 or WP_086029062.1 or WP_086029885.1 or WP_086030541.1 or WP_086031717.1 | -
TYRTA: Tyrosine transaminase | 2-Oxoglutarate + L-Tyrosine <=> 3-(4-Hydroxyphenyl)pyruvate + L-Glutamate | cytosol | 2.6.1.1, 2.6.1.5, 2.6.1.57 | WP_086028989.1 or WP_086029062.1 or WP_086029885.1 or WP_086031717.1 | -
CHORM: Chorismate mutase | Chorismate => Prephenate | cytosol | 5.4.99.5 | WP_086031715.1 or WP_086031718.1 | -
PPND: Prephenate dehydrogenase | Nicotinamide adenine dinucleotide + Prephenate => 3-(4-Hydroxyphenyl)pyruvate + CO2 + Nicotinamide adenine dinucleotide - reduced | cytosol | 1.3.1.12 | WP_086031716.1 | -
PPNDH: Prephenate dehydratase | H+ + Prephenate => CO2 + H2O + Phenylpyruvate | cytosol | 4.2.1.91 | WP_086031718.1 | -

Genes: WP_086031289.1, WP_086031291.1, WP_086031290.1, WP_086031715.1, WP_086031718.1, WP_086030005.1, WP_086028946.1, WP_086029054.1, WP_086029018.1, WP_086031292.1, WP_086031324.1, WP_086028989.1, WP_086029062.1, WP_086029885.1, WP_086030541.1, WP_086031717.1, WP_086031716.1, WP_086031189.1, WP_086030438.1, WP_086031294.1, WP_086031293.1